# Ribosome biogenesis in eukaryotes - Couchioplanes caeruleus
KEGG pathway ccaz03008
Organism: Couchioplanes caeruleus (Prokaryotes > Bacteria > Actinomycetota > Couchioplanes)
Genes are placed on KEGG's reference pathway by orthology. The organism may not use every step.
Class: Genetic Information Processing > Translation

Ribosomes are the cellular factories responsible for making proteins. In eukaryotes, ribosome biogenesis involves the production and correct assembly of four rRNAs and about 80 ribosomal proteins. It requires hundreds of factors not present in the mature particle. In the absence of these proteins, ribosome biogenesis is stalled and cell growth is terminated even under optimal growth conditions. The primary pre-rRNA transcript is assembled into the 90S pre-ribosome, which contains both 40S and 60S assembly factors. Within this complex, the pre-rRNA is cleaved. pre-60S ribosomes are subjected to several sequential processing steps in the nucleoplasm involving numerous assembly intermediates before it is exported to the cytoplasm and matured into the 60S ribosomal subunit. The pre-40S ribosome is matured to the small ribosomal subunit in the cytoplasm by cleavage.

Genes
- rnc (COUCH_07960): ribonuclease III [K03685; EC 3.1.26.3]
- orn (COUCH_33000): oligoribonuclease [K13288; EC 3.1.-.-]
